One subsystem of EMBL GEMs Chlamydia gallinacea 08 1274 3, a genome-scale metabolic model of Chlamydia gallinacea 08 1274 3: 4 reactions and 1 gene.
The model file names no subsystems; reactions are grouped by the subsystem or pathway that their identifiers have in BiGG, VMH, KEGG or MetaCyc, so a group may be only a fragment of its pathway.

1. 4 hydroxyphenylacetate 3 monooxygenase FADH2, EC 1.14.14.9
   FADH2 + O2 + 4-Hydroxyphenylacetate -> FAD + H2O + 3-4-Dihydroxyphenylacetate  (cytosol)

2. 3 4 dihydroxyphenylacetate 2 3 dioxygenase, EC 1.13.11.15
   O2 + 3-4-Dihydroxyphenylacetate -> H+ + 2-Hydroxy-5-carboxymethylmuconate-Semialdehyde  (cytosol)
   Genes: WP_021828341.1

3. 4 carboxy 2 hydroxymuconate 6 semialdehyde dehydrogenase, EC 1.2.1.60
   H2O + NAD+ + 2-Hydroxy-5-carboxymethylmuconate-Semialdehyde -> 2 H+ + NADH + 5-Carboxymethyl-2-hydroxymuconate  (cytosol)

4. 5 carboxy 2 oxohept 3 enedioate decarboxylation
   H+ + 5-Carboxy-2-oxohept-3-enedioate -> CO2 + 2-Hydroxyhepta-2-4-dienedioate  (cytosol)

Subsystem: 4 hydroxyphenylacetate catabolism